Nitrogen metabolism in Cryptococcus neoformans var. neoformans serotype D (strain B-3501A)
Subsystem of Path2Models BMID000000141997, a genome-scale metabolic model of Cryptococcus neoformans var. neoformans serotype D (strain B-3501A). It holds 7 reactions and 8 genes.
The model assigns no subsystems; reactions are grouped by the KEGG pathway of their KEGG reaction, so a group may be only a fragment of its pathway. Arrows are two-way because the pipeline did not curate directions.

1. L-Glutamate:ammonia ligase (ADP-forming), EC 6.3.1.2
   H(+) + L-glutamine zwitterion + ADP + phosphate <-> NH4(+) + ATP + L-glutamate  (intracellular)
   Genes: CNBA4200 or CNBA6680

2. L-Glutamate:NADP+ oxidoreductase (transaminating), EC 1.4.1.13
   H(+) + 2-oxoglutarate + L-glutamine zwitterion + NADPH <-> NADP(+) + 2 L-glutamate  (intracellular)
   Genes: CNBJ0620 or CNBC6340 or CNBD6030

3. L-glutamate:NAD+ oxidoreductase (transaminating), EC 1.4.1.14
   H(+) + NADH(2-) + 2-oxoglutarate + L-glutamine zwitterion <-> NAD(+) + 2 L-glutamate  (intracellular)
   Genes: CNBJ0620 or CNBC6340 or CNBD6030

4. L-glutamate:NAD+ oxidoreductase (deaminating), EC 1.4.1.2, 1.4.1.3, 1.4.1.4
   H2O + NAD(+) + L-glutamate <-> H(+) + NADH(2-) + NH4(+) + 2-oxoglutarate  (intracellular)
   Genes: CNBD6030 or CNBC6340 or CNBJ0620

5. L-Glutamate:NADP+ oxidoreductase (deaminating), EC 1.4.1.13, 1.4.1.2, 1.4.1.3, 1.4.1.4
   H2O + NADP(+) + L-glutamate <-> H(+) + NH4(+) + 2-oxoglutarate + NADPH  (intracellular)
   Genes: CNBC6340 or CNBD6030 or CNBJ0620

6. carbonate hydro-lyase (carbon-dioxide-forming), EC 1.6.5.4, 4.2.1.1
   H(+) + bicarbonate <-> CO(2) + H2O  (intracellular)
   Genes: CNBC2950 or CNBI2060

7. Cyanate C-N-lyase, EC 4.2.1.104
   H(+) + CO(2) + carbamate <-> H(+) + isocyanic acid + bicarbonate  (intracellular)
   Genes: CNBD1690

Genes: CNBJ0620, CNBC6340, CNBD6030, CNBA4200, CNBA6680, CNBC2950, CNBI2060, CNBD1690